KBase model GCF_000470655.1: Arginine and proline metabolism
Organism: Halorhabdus tiamatea SARL4B
13 reactions and 9 genes.
The model file names no subsystems; reactions are grouped by the subsystem or pathway that their identifiers have in BiGG, VMH, KEGG or MetaCyc, so a group may be only a fragment of its pathway.

1. ATP:N-acetyl-L-glutamate 5-phosphotransferase, EC 2.7.2.8
   ATP + N-Acetyl-L-glutamate ⇌ ADP + n-acetylglutamyl-phosphate  (cytosol)
   Genes: HTIA_RS07615

2. N-acetyl-L-glutamate-5-semialdehyde:NADP+ 5-oxidoreductase (phosphrylating), EC 1.2.1.38
   NADPH + H+ + n-acetylglutamyl-phosphate → NADP + Phosphate + 2-Acetamido-5-oxopentanoate  (cytosol)
   Genes: argC

3. N2-Acetyl-L-ornithine:2-oxoglutarate aminotransferase, EC 2.6.1.11
   2-Oxoglutarate + N-Acetylornithine ⇌ L-Glutamate + 2-Acetamido-5-oxopentanoate  (cytosol)
   Genes: HTIA_RS07620

4. ATP:L-glutamate 5-phosphotransferase, EC 2.7.2.11
   ATP + L-Glutamate ⇌ ADP + L-Glutamyl 5-phosphate  (cytosol)
   Genes: proB

5. L-glutamate-5-semialdehyde:NADP+ 5-oxidoreductase (phosphorylating), EC 1.2.1.41
   NADPH + H+ + L-Glutamyl 5-phosphate → NADP + Phosphate + L-Glutamate5-semialdehyde  (cytosol)
   Genes: HTIA_RS06195

6. L-glutamate 5-semialdehyde dehydratase (spontaneous)
   L-Glutamate5-semialdehyde → H2O + H+ + 1-Pyrroline-5-carboxylate  (cytosol)

7. L-Proline:NADP+ 5-oxidoreductase, EC 1.5.1.2
   NADP + L-Proline ⇌ NADPH + 2 H+ + 1-Pyrroline-5-carboxylate  (cytosol)
   Genes: HTIA_RS06215

8. L-Proline:NAD+ 5-oxidoreductase, EC 1.5.1.2
   NAD + L-Proline ⇌ NADH + 2 H+ + 1-Pyrroline-5-carboxylate  (cytosol)
   Genes: HTIA_RS06215

9. L-Ornithine:2-oxo-acid aminotransferase, EC 2.6.1.13
   L-Glutamate + L-Glutamate5-semialdehyde → 2-Oxoglutarate + Ornithine  (cytosol)

10. N2-Acetyl-L-ornithine amidohydrolase, EC 3.5.1.14, 3.5.1.16
   H2O + N-Acetylornithine ⇌ Acetate + Ornithine  (cytosol)
   Genes: HTIA_RS12050

11. Carbamoyl-phosphate:L-ornithine carbamoyltransferase, EC 2.1.3.3
   Ornithine + Carbamoylphosphate → Phosphate + H+ + Citrulline  (cytosol)
   Genes: argF

12. L-ornithine carboxy-lyase (putrescine-forming), EC 4.1.1.17
   Ornithine + H+ → CO2 + Putrescine  (cytosol)

13. Agmatine amidinohydrolase, EC 3.5.3.11
   H2O + Agmatine → Urea + Putrescine  (cytosol)
   Genes: speB

Genes: proB, HTIA_RS07620, HTIA_RS07615, HTIA_RS06215, HTIA_RS12050, speB, HTIA_RS06195, argC, argF